Glycolysis in Acetobacter fabarum

Class: Carbohydrate degradation. Proteins placed by automatic annotation (unreviewed entries).

Sub-pathway: D-glyceraldehyde 3-phosphate and glycerone phosphate from D-glucose
Step 2 of 4: glucose-6-phosphate isomerase (EC 5.3.1.9). Genes: tal (B8X00_06355, A0A269XYP8)
  alpha-D-glucose 6-phosphate = beta-D-fructose 6-phosphate [RHEA:11816]

Sub-pathway: D-glyceraldehyde 3-phosphate from glycerone phosphate
Step 1 of 1: triose-phosphate isomerase (EC 5.3.1.1). Genes: tpiA (B8X00_00155, A0A269Y138)
  D-glyceraldehyde 3-phosphate = dihydroxyacetone phosphate [RHEA:18585]

Sub-pathway: pyruvate from D-glyceraldehyde 3-phosphate
Step 2 of 5: phosphoglycerate kinase (EC 2.7.2.3). Genes: pgk (B8X00_05830, A0A269XZ81)
  (2R)-3-phosphoglycerate + ATP = (2R)-3-phospho-glyceroyl phosphate + ADP [RHEA:14801]
Step 3 of 5: phosphoglycerate mutase (2,3-diphosphoglycerate-dependent) (EC 5.4.2.11); phosphoglycerate mutase (2,3-diphosphoglycerate-independent) (EC 5.4.2.12). Genes: gpmI (B8X00_01380, A0A269Y1E6)
  (2R)-2-phosphoglycerate = (2R)-3-phosphoglycerate [RHEA:15901]
Step 4 of 5: phosphopyruvate hydratase (EC 4.2.1.11). Genes: eno (B8X00_00810, A0A269Y168)
  (2R)-2-phosphoglycerate = phosphoenolpyruvate + H2O [RHEA:10164]
Step 5 of 5: pyruvate kinase (EC 2.7.1.40). Genes: B8X00_02920 (A0A269Y4R2)
  pyruvate + ATP = phosphoenolpyruvate + ADP + H(+) [RHEA:18157]
